A KEGG organism pathway
Organism: Campylobacter curvus (Prokaryotes > Bacteria > Campylobacterota > Campylobacter)
Derived from the reference map by orthology, which does not show that the pathway is active here.

## Reaction sequence 1
1) L-Aspartate => 4-Phospho-L-aspartate. ATP + L-Aspartate <=> ADP + 4-Phospho-L-aspartate (R00480, EC 2.7.2.4). Catalysed by aspartate kinase: lysC (CCV52592_1570).
2) 4-Phospho-L-aspartate => L-Aspartate 4-semialdehyde. L-Aspartate 4-semialdehyde + Orthophosphate + NADP+ <=> 4-Phospho-L-aspartate + NADPH + H+ (R02291, EC 1.2.1.11). Catalysed by aspartate-semialdehyde dehydrogenase: asd (CCV52592_1463).
3) L-Aspartate 4-semialdehyde <=> L-Homoserine. L-Homoserine + NAD+ <=> L-Aspartate 4-semialdehyde + NADH + H+ (R01773, EC 1.1.1.3). Catalysed by homoserine dehydrogenase: hom (CCV52592_0834). Alternatively: L-Homoserine + NADP+ <=> L-Aspartate 4-semialdehyde + NADPH + H+ (R01775, EC 1.1.1.3). Catalysed by homoserine dehydrogenase: hom.
4) L-Homoserine => O-Phospho-L-homoserine. ATP + L-Homoserine <=> ADP + O-Phospho-L-homoserine (R01771, EC 2.7.1.39). Catalysed by homoserine kinase: thrB (CCV52592_1104).
5) O-Phospho-L-homoserine => L-Threonine. O-Phospho-L-homoserine + H2O <=> L-Threonine + Orthophosphate (R01466, EC 4.2.3.1). Catalysed by threonine synthase: thrC (CCV52592_0130), CCV52592_0269.

## Reaction sequence 2
1) 3-Phospho-D-glycerate <=> 3-Phosphonooxypyruvate. 3-Phospho-D-glycerate + NAD+ <=> 3-Phosphonooxypyruvate + NADH + H+ (R01513, EC 1.1.1.95). Catalysed by D-3-phosphoglycerate dehydrogenase / 2-oxoglutarate reductase: serA (CCV52592_0512).
2) 3-Phosphonooxypyruvate <=> O-Phospho-L-serine. O-Phospho-L-serine + 2-Oxoglutarate <=> 3-Phosphonooxypyruvate + L-Glutamate (R04173, EC 2.6.1.52). Catalysed by phosphoserine aminotransferase: serC (CCV52592_1676).
3) O-Phospho-L-serine => L-Serine. O-Phospho-L-serine + H2O <=> L-Serine + Orthophosphate (R00582, EC 3.1.3.3). Catalysed by phosphoserine phosphatase: serB (CCV52592_1659).

## Further reactions
- Glycine <=> L-Serine. 5,10-Methylenetetrahydrofolate + Glycine + H2O <=> Tetrahydrofolate + L-Serine (R00945, EC 2.1.2.1). Catalysed by glycine hydroxymethyltransferase: glyA (CCV52592_1350).
- L-Serine => Pyruvate. L-Serine <=> Pyruvate + Ammonia (R00220, EC 4.3.1.19). Catalysed by threonine dehydratase: ilvA (CCV52592_1422).
- L-Allothreonine => L-2-Amino-3-oxobutanoic acid. L-Allothreonine + NADP+ <=> L-2-Amino-3-oxobutanoic acid + NADPH + H+ (R10851, EC 1.1.1.381). Catalysed by 3-hydroxy acid dehydrogenase / malonic semialdehyde reductase: CCV52592_1418.
- L-Threonine => 2-Oxobutanoate. L-Threonine <=> 2-Oxobutanoate + Ammonia (R00996, EC 4.3.1.19). Catalysed by threonine dehydratase: ilvA.
- L-Serine => Phosphatidylserine. CDP-diacylglycerol + L-Serine <=> CMP + Phosphatidylserine (R01800, EC 2.7.8.8). Catalysed by CDP-diacylglycerol---serine O-phosphatidyltransferase: pssA (CCV52592_1194).
- L-Serine => L-Tryptophan. L-Serine + Indoleglycerol phosphate <=> L-Tryptophan + D-Glyceraldehyde 3-phosphate + H2O (R02722, EC 4.2.1.20). Catalysed by tryptophan synthase alpha chain: trpA (CCV52592_1687); tryptophan synthase beta chain: trpB (CCV52592_1686).
- D-Glycerate => 2-Phospho-D-glycerate. D-Glycerate + ATP <=> 2-Phospho-D-glycerate + ADP (R08572, EC 2.7.1.165). Catalysed by glycerate 2-kinase: garK (CCV52592_0612).
- 2-Phospho-D-glycerate <=> 3-Phospho-D-glycerate (R01518, EC 5.4.2.12). Catalysed by 2,3-bisphosphoglycerate-independent phosphoglycerate mutase: pgm (CCV52592_1044).

This pathway is Glycine, serine and threonine metabolism - Campylobacter curvus.
KEGG pathway ccv00260
Class: Metabolism > Amino acid metabolism

Serine is derived from 3-phospho-D-glycerate, an intermediate of glycolysis, and glycine is derived from serine. Threonine is an essential amino acid, which animals cannot synthesize. In bacteria and plants, threonine is derived from aspartate.

## Modules complete in this genome
- Serine biosynthesis, glycerate-3P => serine (M00020)
- Threonine biosynthesis, aspartate => homoserine => threonine (M00018)
